# Selenocompound metabolism - Peptacetobacter hiranonis
KEGG pathway phx00450
Organism: Peptacetobacter hiranonis (Prokaryotes > Bacteria > Clostridia > Peptacetobacter)
Genes are placed on KEGG's reference pathway by orthology. The organism may not use every step.
Class: Metabolism > Metabolism of other amino acids

[Reactions]
* Hydrogen selenide => Selenophosphoric acid. ATP + Hydrogen selenide + H2O <=> AMP + Selenophosphoric acid + Orthophosphate (R03595, EC 2.7.9.3). Catalysed by selenide, water dikinase: selD (KGNDJEFE_01879).
* L-Seryl-tRNA(Sec) + Selenophosphoric acid => L-Selenocysteinyl-tRNA(Sec). L-Seryl-tRNA(Sec) + Selenophosphoric acid <=> L-Selenocysteinyl-tRNA(Sec) + Orthophosphate (R08219, EC 2.9.1.1). Catalysed by L-seryl-tRNA(Ser) seleniumtransferase: selA (KGNDJEFE_01878).
* L-Selenocystathionine => Selenohomocysteine. L-Selenocystathionine + H2O <=> Selenohomocysteine + Ammonia + Pyruvate (R04941, EC 4.4.1.13). Catalysed by cysteine-S-conjugate beta-lyase: patB (KGNDJEFE_01360).
* Selenohomocysteine => L-Selenomethionine. Selenohomocysteine + 5-Methyltetrahydropteroyltri-L-glutamate <=> L-Selenomethionine + Tetrahydropteroyltri-L-glutamate (R09365, EC 2.1.1.13). Catalysed by 5-methyltetrahydrofolate--homocysteine methyltransferase: metH (KGNDJEFE_00287).
* L-Selenomethionine => Selenomethionyl-tRNA(Met). ATP + L-Selenomethionine + tRNA(Met) <=> AMP + Diphosphate + Selenomethionyl-tRNA(Met) (R04773, EC 6.1.1.10). Catalysed by methionyl-tRNA synthetase: metG (KGNDJEFE_02328).
* Selenite => Hydrogen selenide. Hydrogen selenide + 3 NADP+ + 3 H2O <=> Selenite + 3 NADPH + 5 H+ (R03596, EC 1.8.1.9). Catalysed by thioredoxin reductase (NADPH): trxB_1 (KGNDJEFE_01749), trxB_2 (KGNDJEFE_01782).
* Methylselenic acid => Methaneselenol. 2 NADPH + 2 H+ + Methylselenic acid <=> 2 NADP+ + 2 H2O + Methaneselenol (R09372, EC 1.8.1.9). Catalysed by thioredoxin reductase (NADPH): trxB_1, trxB_2.
